Organism: Micromonospora inyonensis. Proteins placed by automatic annotation (unreviewed entries).

Other members. Genes: GA0074694_1988 (A0A1C6RJV9), GA0074694_1984 (A0A1C6RK37), GA0074694_5872 (A0A1C6SP45)

Pathway: mycobactin biosynthesis (siderophore biosynthesis) in Micromonospora inyonensis.
